Glutathione metabolism in Tetrapisispora phaffii CBS 4417

Class: Sulfur metabolism. Proteins placed by automatic annotation (unreviewed entries).

Member: glutathione gamma-glutamate hydrolase (EC 3.4.19.13); gamma-glutamyltransferase (EC 2.3.2.2). Genes: TPHA0K01020 (TPHA_0K01020, G8BZA8)
  an S-substituted glutathione + H2O = an S-substituted L-cysteinylglycine + L-glutamate [RHEA:59468]
  glutathione + H2O = L-cysteinylglycine + L-glutamate [RHEA:28807]
  an N-terminal (5-L-glutamyl)-[peptide] + an alpha-amino acid = 5-L-glutamyl amino acid + an N-terminal L-alpha-aminoacyl-[peptide] [RHEA:23904]
